# Integrated stress response (ISR) signaling pathway - Caloenas nicobarica (Nicobar pigeon)
KEGG pathway cnic04156
Organism: Caloenas nicobarica (Nicobar pigeon) (Eukaryotes > Animals > Birds > other Neoaves)
Projected from a reference pathway through KEGG orthologs, so not all of it need apply to this organism.
Only part of this genome's gene assignments is listed here.
Class: Cellular Processes > Cell growth and death

[Genes]
- EIF2S1 (135989189): translation initiation factor 2 subunit 1 [K03237]
- EIF2S2 (135994906): translation initiation factor 2 subunit 2 [K03238]
- EIF2B1 (135995319): translation initiation factor eIF-2B subunit alpha [K03239]
- EIF2B5 (135991648): translation initiation factor eIF-2B subunit epsilon [K03240]
- EIF2B3 (136002008): translation initiation factor eIF-2B subunit gamma [K03241]
- EIF2S3 (135995124): translation initiation factor 2 subunit 3 [K03242]
- EIF2B4 (135987808): translation initiation factor eIF-2B subunit delta [K03680]
- EIF2B2 (135988988): translation initiation factor eIF-2B subunit beta [K03754]
- HSPA9 (135993798): molecular chaperone DnaK [K04043]
- HSPD1 (135990572): chaperonin GroEL [K04077; EC 5.6.1.7]
- HSP90AA1 (135989194): molecular chaperone HtpG [K04079]
- ATF4 (135984435): cyclic AMP-dependent transcription factor ATF-4 [K04374]
- DDIT3 (136000597): DNA damage-inducible transcript 3 [K04452]
- 135998489: tumor necrosis factor receptor superfamily member 10A/B [K04722]
- PPP1CB (135986734): serine/threonine-protein phosphatase PP1 catalytic subunit [K06269; EC 3.1.3.16]
- PPP1CA (135989446): serine/threonine-protein phosphatase PP1 catalytic subunit [K06269; EC 3.1.3.16]
- PPP1CC (135995121): serine/threonine-protein phosphatase PP1 catalytic subunit [K06269; EC 3.1.3.16]
- MTOR (135997326): serine/threonine-protein kinase mTOR [K07203; EC 2.7.11.1]
- RPTOR (135996022): regulatory associated protein of mTOR [K07204]
- CHAC2 (135987486): glutathione-specific gamma-glutamylcyclotransferase [K07232; EC 4.3.2.7]
- CHAC1 (135989894): glutathione-specific gamma-glutamylcyclotransferase [K07232; EC 4.3.2.7]
- MLST8 (135994532): target of rapamycin complex subunit LST8 [K08266]
- DDIT4 (135990793): DNA-damage-inducible transcript 4 [K08270]
- GABARAPL2 (135991966): GABA(A) receptor-associated protein [K08341]
- GABARAPL1 (136001493): GABA(A) receptor-associated protein [K08341]
- LONP1 (135998979): ATP-dependent Lon protease [K08675; EC 3.4.21.53]
- EIF2AK3 (135988075): eukaryotic translation initiation factor 2-alpha kinase 3 [K08860; EC 2.7.11.1]
- HSPA5 (135996488): endoplasmic reticulum chaperone BiP [K09490; EC 5.6.1.10]
- PMAIP1 (136002453): phorbol-12-myristate-13-acetate-induced protein 1 [K10131]
- TELO2 (135994149): telomere length regulation protein [K11137]
- EIF2AK1 (135994175): eukaryotic translation initiation factor 2-alpha kinase 1 [K16194; EC 2.7.11.1]
- EIF2AK2 (135986739): eukaryotic translation initiation factor 2-alpha kinase 2 [K16195; EC 2.7.11.1]
- EIF2AK4 (135988822): eukaryotic translation initiation factor 2-alpha kinase 4 [K16196; EC 2.7.11.1]
- PPP1R15B (135997116): protein phosphatase 1 regulatory subunit 15B [K17558]
- GRB10 (135986099): growth factor receptor-bound protein 10 [K20064]
- DEPTOR (135984760): DEP domain-containing mTOR-interacting protein [K20402]
- 135994809: DEP domain-containing mTOR-interacting protein [K20402]
- TTI1 (135994652): TELO2-interacting protein 1 [K20403]
- CHCHD2 (135995644): coiled-coil-helix-coiled-coil-helix domain-containing protein 2 [K22758]
- CHCHD10 (135995227): coiled-coil-helix-coiled-coil-helix domain-containing protein 10 [K22759]
- OMA1 (136002623): metalloendopeptidase OMA1, mitochondrial [K23010; EC 3.4.24.-]
